Pathway: Isoflavonoid biosynthesis - Cucurbita pepo subsp. pepo (vegetable marrow)
KEGG pathway cpep00943
Organism: Cucurbita pepo subsp. pepo (vegetable marrow) (Eukaryotes > Plants > Eudicots > Cucumber family)
Genes are placed on KEGG's reference pathway by orthology. The organism may not use every step.
Class: Metabolism > Biosynthesis of other secondary metabolites

Reactions
Formononetin => 2'-Hydroxyformononetin. Formononetin + [Reduced NADPH---hemoprotein reductase] + Oxygen <=> 2'-Hydroxyformononetin + [Oxidized NADPH---hemoprotein reductase] + H2O (R06560, EC 1.14.14.89, 1.14.14.90). Catalysed by isoflavone/4'-methoxyisoflavone 2'-hydroxylase: 111777333, 111803665, 111803141.
Daidzein => 2'-Hydroxydaidzein. Daidzein + [Reduced NADPH---hemoprotein reductase] + Oxygen <=> 2'-Hydroxydaidzein + [Oxidized NADPH---hemoprotein reductase] + H2O (R06606, EC 1.14.14.90). Catalysed by isoflavone/4'-methoxyisoflavone 2'-hydroxylase: 111777333, 111803665, 111803141.
Pseudobaptigenin => 2',7-Dihydroxy-4',5'-methylenedioxyisoflavone. Pseudobaptigenin + [Reduced NADPH---hemoprotein reductase] + Oxygen <=> 2',7-Dihydroxy-4',5'-methylenedioxyisoflavone + [Oxidized NADPH---hemoprotein reductase] + H2O (R07746, EC 1.14.14.90). Catalysed by isoflavone/4'-methoxyisoflavone 2'-hydroxylase: 111777333, 111803665, 111803141.
Biochanin A => 2'-Hydroxybiochanin A. Biochanin A + [Reduced NADPH---hemoprotein reductase] + Oxygen <=> 2'-Hydroxybiochanin A + [Oxidized NADPH---hemoprotein reductase] + H2O (R06561, EC 1.14.14.90). Catalysed by isoflavone/4'-methoxyisoflavone 2'-hydroxylase: 111777333, 111803665, 111803141.
Genistein => 2'-Hydroxygenistein. Genistein + [Reduced NADPH---hemoprotein reductase] + Oxygen <=> 2'-Hydroxygenistein + [Oxidized NADPH---hemoprotein reductase] + H2O (R06607, EC 1.14.14.90). Catalysed by isoflavone/4'-methoxyisoflavone 2'-hydroxylase: 111777333, 111803665, 111803141.
